superpathway of polyamine biosynthesis II

Organism: Coccomyxa subellipsoidea C-169
Source: CsubellipsoideaCyc 1.0 (computationally predicted pathway/genome database)

Identifier: POLYAMINSYN3-PWY
Synonyms: polyamn
Pathway class: Amide, Amidine, Amine, and Polyamine Biosynthesis
Sub-pathways: spermidine biosynthesis I; putrescine biosynthesis III; putrescine biosynthesis II
Evidence: computational

Summary:
The polyamines (the most common of which are putrescine, spermidine, and spermine) are a group of positively charged organic polycations that are involved in many biological processes, including binding to nucleic acids, stabilizing membranes, and stimulating several enzymes [PMID 3157043, 4873311, 1409623, 2185470]. While it is clear that polyamines are essential for normal cell growth, we still do not fully understand their specific molecular functions in vivo [PMID 3157043]. putrescine and spermidine are found in all life forms, and spermine is found mostly in eukaryotes.

In plants, the biosynthesis of polyamines proceeds through N-carbamoylputrescine. The enzyme involved in reaction from N-carbamoylputrescine to putrescine has recently been described [PMID 12435743].

Reactions in order:
[putrescine biosynthesis II]
1. H+ + L-arginine => CO2 + agmatine (EC 4.1.1.19; ARGDECARBOX-RXN)
   enzyme: arginine decarboxylase, biosynthetic, encoded by 24487, 37761; evidence: computational
2. H2O + agmatine => ammonium + N-carbamoylputrescine (EC 3.5.3.12; AGMATINE-DEIMINASE-RXN)
   enzyme: agmatine deaminase, encoded by 31523, 35944, 29196, 66758, 22766; evidence: computational
3. 2 H+ + N-carbamoylputrescine + H2O => putrescine + CO2 + ammonium (EC 3.5.1.53; N-CARBAMOYLPUTRESCINE-AMIDASE-RXN)
   enzyme: N-carbamoylputrescine amidohydrolase, encoded by 48894, 67831; evidence: computational
[putrescine biosynthesis III]
4. H+ + L-ornithine => CO2 + putrescine (EC 4.1.1.17; ORNDECARBOX-RXN)
   enzyme: ornithine decarboxylase, encoded by 54963, 20423; evidence: computational
[spermidine biosynthesis I]
5. H+ + S-adenosyl-L-methionine => CO2 + S-adenosyl 3-(methylthio)propylamine (EC 4.1.1.50; SAMDECARB-RXN)
   enzyme: adenosylmethionine decarboxylase, encoded by 31759; evidence: computational
6. putrescine + S-adenosyl 3-(methylthio)propylamine => H+ + spermidine + S-methyl-5'-thioadenosine (EC 2.5.1.16; SPERMIDINESYN-RXN)
   enzyme: spermidine synthase, encoded by 66444; evidence: computational
7. spermidine + S-adenosyl 3-(methylthio)propylamine => H+ + spermine + S-methyl-5'-thioadenosine (EC 2.5.1.22; SPERMINE-SYNTHASE-RXN)
   enzyme: spermine synthase, encoded by 26844; evidence: computational

Genes (14): 24487, 37761, 31523, 35944, 29196, 66758, 22766, 48894, 67831, 54963, 20423, 31759, 66444, 26844
